A KEGG organism pathway
Organism: Amycolatopsis rhizosphaerihabitans (Prokaryotes > Bacteria > Actinomycetota > Amycolatopsis)
Projected from a reference pathway through KEGG orthologs, so not all of it need apply to this organism.
Only part of this genome's gene assignments is listed here.

Reactions
  Homogentisate => 4-Maleylacetoacetate. Homogentisate + Oxygen <=> 4-Maleylacetoacetate (R02519, EC 1.13.11.5). Catalysed by homogentisate 1,2-dioxygenase: AB5I40_42555.

Name of this pathway: Tyrosine metabolism - Amycolatopsis rhizosphaerihabitans
KEGG pathway arhi00350
Class: Metabolism > Amino acid metabolism
